L-methionine biosynthesis via de novo pathway in Flavobacterium chungangense

Class: Amino-acid biosynthesis. Proteins placed by automatic annotation (unreviewed entries).

Sub-pathway: L-homocysteine from O-succinyl-L-homoserine
Step 1 of 1. Genes: metZ (FLACHUCJ7_01256, A0A6V6YWI6)
  O-succinyl-L-homoserine + hydrogen sulfide = L-homocysteine + succinate [RHEA:27826]

Sub-pathway: L-homoserine from L-aspartate
Step 1 of 3: aspartate kinase (EC 2.7.2.4). Genes: FLACHUCJ7_01358 (A0A6V6YUY5)
  L-aspartate + ATP = 4-phospho-L-aspartate + ADP [RHEA:23776]
Step 1 of 3: aspartate kinase (EC 2.7.2.4); homoserine dehydrogenase (EC 1.1.1.3). Genes: FLACHUCJ7_00932 (A0A6V6YS66), FLACHUCJ7_01258 (A0A6V6YUU4)
  L-aspartate + ATP = 4-phospho-L-aspartate + ADP [RHEA:23776]
  L-homoserine + NAD(+) = L-aspartate 4-semialdehyde + NADH + H(+) [RHEA:15757]
  L-homoserine + NADP(+) = L-aspartate 4-semialdehyde + NADPH + H(+) [RHEA:15761]
Step 2 of 3: aspartate-semialdehyde dehydrogenase (EC 1.2.1.11). Genes: asd (FLACHUCJ7_01423, A0A6V6YW22)
  L-aspartate 4-semialdehyde + phosphate + NADP(+) = 4-phospho-L-aspartate + NADPH + H(+) [RHEA:24284]

Sub-pathway: L-methionine from L-homocysteine (MetE route)
Step 1 of 1: 5-methyltetrahydropteroyltriglutamate--homocysteine S-methyltransferase (EC 2.1.1.14). Genes: metE (FLACHUCJ7_01119, A0A6V6YW48)
  5-methyltetrahydropteroyltri-L-glutamate + L-homocysteine = tetrahydropteroyltri-L-glutamate + L-methionine [RHEA:21196]

Sub-pathway: L-methionine from L-homocysteine (MetH route)
Step 1 of 1: methionine synthase (EC 2.1.1.13). Genes: FLACHUCJ7_01130 (A0A6V6YUG9)
  (6S)-5-methyl-5,6,7,8-tetrahydrofolate + L-homocysteine = (6S)-5,6,7,8-tetrahydrofolate + L-methionine [RHEA:11172]
